Organism: Flavobacterium zepuense. Proteins placed by automatic annotation (unreviewed entries).

Sub-pathway: IMP from 5-formamido-1-(5-phospho-D-ribosyl)imidazole-4-carboxamide
Step 1 of 1: IMP cyclohydrolase (EC 3.5.4.10); phosphoribosylaminoimidazolecarboxamide formyltransferase (EC 2.1.2.3). Genes: purH (FMM05_03330, A0A552V7J1)
  IMP + H2O = 5-formamido-1-(5-phospho-D-ribosyl)imidazole-4-carboxamide [RHEA:18445]
  (6R)-10-formyltetrahydrofolate + 5-amino-1-(5-phospho-beta-D-ribosyl)imidazole-4-carboxamide = 5-formamido-1-(5-phospho-D-ribosyl)imidazole-4-carboxamide + (6S)-5,6,7,8-tetrahydrofolate [RHEA:22192]

Sub-pathway: N(1)-(5-phospho-D-ribosyl)glycinamide from 5-phospho-alpha-D-ribose 1-diphosphate
Step 2 of 2: phosphoribosylamine--glycine ligase (EC 6.3.4.13). Genes: purD (FMM05_18315, A0A552UV82)
  5-phospho-beta-D-ribosylamine + glycine + ATP = N(1)-(5-phospho-beta-D-ribosyl)glycinamide + ADP + phosphate + H(+) [RHEA:17453]

Sub-pathway: N(2)-formyl-N(1)-(5-phospho-D-ribosyl)glycinamide from N(1)-(5-phospho-D-ribosyl)glycinamide (10-formyl THF route)
Step 1 of 1: phosphoribosylglycinamide formyltransferase 1 (EC 2.1.2.2). Genes: FMM05_16640 (A0A552UWD0)
  N(1)-(5-phospho-beta-D-ribosyl)glycinamide + (6R)-10-formyltetrahydrofolate = N(2)-formyl-N(1)-(5-phospho-beta-D-ribosyl)glycinamide + (6S)-5,6,7,8-tetrahydrofolate + H(+) [RHEA:15053]

Sub-pathway: N(2)-formyl-N(1)-(5-phospho-D-ribosyl)glycinamide from N(1)-(5-phospho-D-ribosyl)glycinamide (formate route)
Step 1 of 1: phosphoribosylglycinamide formyltransferase 2 (EC 6.3.1.21). Genes: purT (FMM05_04095, A0A552V7X9)
  N(1)-(5-phospho-beta-D-ribosyl)glycinamide + formate + ATP = N(2)-formyl-N(1)-(5-phospho-beta-D-ribosyl)glycinamide + ADP + phosphate + H(+) [RHEA:24829]

Sub-pathway: 5-amino-1-(5-phospho-D-ribosyl)imidazole from N(2)-formyl-N(1)-(5-phospho-D-ribosyl)glycinamide
Step 1 of 2: phosphoribosylformylglycinamidine synthase (EC 6.3.5.3). Genes: purL (FMM05_20380, A0A552UT87)
  N(2)-formyl-N(1)-(5-phospho-beta-D-ribosyl)glycinamide + L-glutamine + ATP + H2O = 2-formamido-N(1)-(5-O-phospho-beta-D-ribosyl)acetamidine + L-glutamate + ADP + phosphate + H(+) [RHEA:17129]
Step 2 of 2: phosphoribosylformylglycinamidine cyclo-ligase (EC 6.3.3.1). Genes: FMM05_02760 (A0A552VAR4)
  2-formamido-N(1)-(5-O-phospho-beta-D-ribosyl)acetamidine + ATP = 5-amino-1-(5-phospho-beta-D-ribosyl)imidazole + ADP + phosphate + H(+) [RHEA:23032]

Sub-pathway: 5-amino-1-(5-phospho-D-ribosyl)imidazole-4-carboxylate from 5-amino-1-(5-phospho-D-ribosyl)imidazole (N5-CAIR route)
Step 1 of 2: 5-(carboxyamino)imidazole ribonucleotide synthase (EC 6.3.4.18). Genes: purK (FMM05_08295, A0A552V483)
  5-amino-1-(5-phospho-beta-D-ribosyl)imidazole + hydrogencarbonate + ATP = 5-carboxyamino-1-(5-phospho-D-ribosyl)imidazole + ADP + phosphate + 2 H(+) [RHEA:19317]
Step 2 of 2: 5-(carboxyamino)imidazole ribonucleotide mutase (EC 5.4.99.18). Genes: purE (FMM05_08300, A0A552V486)
  5-carboxyamino-1-(5-phospho-D-ribosyl)imidazole + H(+) = 5-amino-1-(5-phospho-D-ribosyl)imidazole-4-carboxylate [RHEA:13193]

Sub-pathway: 5-amino-1-(5-phospho-D-ribosyl)imidazole-4-carboxamide from 5-amino-1-(5-phospho-D-ribosyl)imidazole-4-carboxylate
Step 1 of 2: phosphoribosylaminoimidazolesuccinocarboxamide synthase (EC 6.3.2.6). Genes: purC (FMM05_10695, A0A552V1H0)
  5-amino-1-(5-phospho-D-ribosyl)imidazole-4-carboxylate + L-aspartate + ATP = (2S)-2-[5-amino-1-(5-phospho-beta-D-ribosyl)imidazole-4-carboxamido]succinate + ADP + phosphate + 2 H(+) [RHEA:22628]
Step 2 of 2: adenylosuccinate lyase (EC 4.3.2.2). Genes: purB (FMM05_01550, A0A552VA49)
  (2S)-2-[5-amino-1-(5-phospho-beta-D-ribosyl)imidazole-4-carboxamido]succinate = 5-amino-1-(5-phospho-beta-D-ribosyl)imidazole-4-carboxamide + fumarate [RHEA:23920]
  N(6)-(1,2-dicarboxyethyl)-AMP = fumarate + AMP [RHEA:16853]

Pathway: IMP biosynthesis via de novo pathway (purine metabolism) in Flavobacterium zepuense.
